Pyridoxal 5'-phosphate salvage in Rubrobacter taiwanensis

Class: Cofactor metabolism. Proteins placed by automatic annotation (unreviewed entries).

Sub-pathway: pyridoxal 5'-phosphate from pyridoxal
Step 1 of 1: pyridoxal kinase (EC 2.7.1.35). Genes: pdxY (E0L93_11865, A0A4V2NW38)
  pyridoxal + ATP = pyridoxal 5'-phosphate + ADP + H(+) [RHEA:10224]

Sub-pathway: pyridoxal 5'-phosphate from pyridoxine 5'-phosphate
Step 1 of 1: pyridoxal 5'-phosphate synthase (EC 1.4.3.5). Genes: pdxH (E0L93_04855, A0A4R1BPG3)
  pyridoxine 5'-phosphate + O2 = pyridoxal 5'-phosphate + H2O2 [RHEA:15149]
  pyridoxamine 5'-phosphate + O2 + H2O = pyridoxal 5'-phosphate + H2O2 + NH4(+) [RHEA:15817]
